Organism: Leptospira interrogans serovar Lai 56601, genome GCF_000092565.1 (Spirochaetota); 9 of 11 orthologous groups of one pathway present.

- IlvB, Acetolactate synthase large subunit (COG0028; EC 2.2.1.6): LA_RS10695 (WP_001272051.1, 569 aa)
  2 pyruvate + H(+) = (2S)-2-acetolactate + CO2
- IlvH, Acetolactate synthase small subunit (COG0440; EC 2.2.1.6): LA_RS10690 (WP_000680556.1, 161 aa)
  2 pyruvate + H(+) = (2S)-2-acetolactate + CO2
- IlvC, Ketol-acid reductoisomerase (COG0059; EC 1.1.1.86): LA_RS17245 (WP_001284348.1, 333 aa)
  (1) (2R)-2,3-dihydroxy-3-methylbutanoate + NADP(+) = (2S)-2-acetolactate + NADPH + H(+). (2) (2R,3R)-2,3-dihydroxy-3-methylpentanoate + NADP(+) = (S)-2-ethyl-2-hydroxy-3-oxobutanoate + NADPH + H(+)
- IlvD, Dihydroxyacid dehydratase (COG0129; EC 4.2.1.9): LA_RS12205 (WP_000502719.1, 560 aa)
  (2R)-2,3-dihydroxy-3-methylbutanoate = 3-methyl-2-oxobutanoate + H2O
- LeuA, Isopropylmalate synthase (COG0119; EC 2.3.3.13): LA_RS02040 (WP_000806758.1, 428 aa), LA_RS03565 (WP_000403254.1, 298 aa), LA_RS09170 (WP_000116258.1, 528 aa), LA_RS09780 (WP_000169689.1, 516 aa)
  3-methyl-2-oxobutanoate + acetyl-CoA + H2O = (2S)-2-isopropylmalate + CoA + H(+)
- LeuC, 3-isopropylmalate dehydratase large subunit (COG0065; EC 4.2.1.33): LA_RS08695 (WP_000855526.1, 465 aa)
  (2R,3S)-3-isopropylmalate = (2S)-2-isopropylmalate
- LeuD, 3-isopropylmalate dehydratase small subunit (COG0066; EC 4.2.1.33): LA_RS08700 (WP_000802156.1, 206 aa)
  (2R,3S)-3-isopropylmalate = (2S)-2-isopropylmalate
- IlvE, Branched-chain amino acid aminotransferase (COG0115; EC 2.6.1.42): LA_RS00510 (WP_001217385.1, 591 aa), LA_RS17735 (WP_000841027.1, 307 aa)
  L-leucine + 2-oxoglutarate = 4-methyl-2-oxopentanoate + L-glutamate
- AspB, Alanine aminotransferase (COG0436; EC 2.6.1.2): LA_RS03265 (WP_001284165.1, 408 aa), LA_RS05365 (WP_000895444.1, 366 aa), LA_RS08850 (WP_000365892.1, 404 aa), LA_RS08970 (WP_000433710.1, 368 aa), LA_RS12530 (WP_001253865.1, 434 aa), LA_RS16970 (WP_000664911.1, 392 aa)
  L-alanine + 2-oxoglutarate = pyruvate + L-glutamate
Not found in this genome: IlvA (COG1171), TyrB (COG1448)

Pathway or system: Isoleucine, leucine, valine biosynthesis.
